Pyrimidine catabolism in Photobacterium phosphoreum
Subsystem of Photobacterium_phosphoreum_S49_bc44_testmultiplegenomes (TheMEMOLab/SalmonMicrobialGenomeAtlas_SMGA), a genome-scale metabolic model of Photobacterium phosphoreum. It holds 11 reactions and 16 genes.

1. ATP:2-deoxy-5-hydroxymethylcytidine-5-diphosphate phosphotransferase
   2-Deoxy-5-hydroxymethylcytidine-5-diphosphate + ATP <=> 2-Deoxy-5-hydroxymethylcytidine-5-triphosphate + ADP  (cytosol)
   Genes: Photobacterium_phosphoreum_S49_bc44__testmultiplegenomes.RAST.CDS.1225

2. DUTP Diphosphatase, EC 3.6.1.-, 3.6.1.23, 3.6.1.9
   dUTP + H2O => dUMP + H+ + Diphosphate  (cytosol)
   Genes: Photobacterium_phosphoreum_S49_bc44__testmultiplegenomes.RAST.CDS.2079

3. 5-Nucleotidase (dUMP), EC 3.1.3.5, 3.1.3.89
   dUMP + H2O => Deoxyuridine + phosphate  (cytosol)
   Genes: Photobacterium_phosphoreum_S49_bc44__testmultiplegenomes.RAST.CDS.2479 or Photobacterium_phosphoreum_S49_bc44__testmultiplegenomes.RAST.CDS.2479 or (Photobacterium_phosphoreum_S49_bc44__testmultiplegenomes.RAST.CDS.2696 or Photobacterium_phosphoreum_S49_bc44__testmultiplegenomes.RAST.CDS.4311 or Photobacterium_phosphoreum_S49_bc44__testmultiplegenomes.RAST.CDS.3027 or Photobacterium_phosphoreum_S49_bc44__testmultiplegenomes.RAST.CDS.4735 or Photobacterium_phosphoreum_S49_bc44__testmultiplegenomes.RAST.CDS.2697 or Photobacterium_phosphoreum_S49_bc44__testmultiplegenomes.RAST.CDS.4310 or Photobacterium_phosphoreum_S49_bc44__testmultiplegenomes.RAST.CDS.3026) or (Photobacterium_phosphoreum_S49_bc44__testmultiplegenomes.RAST.CDS.2479 or Photobacterium_phosphoreum_S49_bc44__testmultiplegenomes.RAST.CDS.1261 or Photobacterium_phosphoreum_S49_bc44__testmultiplegenomes.RAST.CDS.1974)

4. 5-Nucleotidase (UMP), EC 3.1.3.5
   H2O + UMP => phosphate + Uridine  (cytosol)
   Genes: (Photobacterium_phosphoreum_S49_bc44__testmultiplegenomes.RAST.CDS.1974 or Photobacterium_phosphoreum_S49_bc44__testmultiplegenomes.RAST.CDS.2479 or Photobacterium_phosphoreum_S49_bc44__testmultiplegenomes.RAST.CDS.1261) or (Photobacterium_phosphoreum_S49_bc44__testmultiplegenomes.RAST.CDS.4310 or Photobacterium_phosphoreum_S49_bc44__testmultiplegenomes.RAST.CDS.3026 or Photobacterium_phosphoreum_S49_bc44__testmultiplegenomes.RAST.CDS.2697 or Photobacterium_phosphoreum_S49_bc44__testmultiplegenomes.RAST.CDS.4735 or Photobacterium_phosphoreum_S49_bc44__testmultiplegenomes.RAST.CDS.3027 or Photobacterium_phosphoreum_S49_bc44__testmultiplegenomes.RAST.CDS.4311 or Photobacterium_phosphoreum_S49_bc44__testmultiplegenomes.RAST.CDS.2696) or Photobacterium_phosphoreum_S49_bc44__testmultiplegenomes.RAST.CDS.2479

5. Pyrimidine-Nucleoside Phosphorylase (Uracil), EC 2.4.2.2, 2.4.2.3
   phosphate + Uridine <=> alpha-D-Ribose 1-phosphate + uracil  (cytosol)
   Genes: Photobacterium_phosphoreum_S49_bc44__testmultiplegenomes.RAST.CDS.3095

6. 5-Nucleotidase (dCMP), EC 3.1.3.5, 3.1.3.89
   dCMP + H2O => Deoxycytidine + phosphate  (cytosol)
   Genes: Photobacterium_phosphoreum_S49_bc44__testmultiplegenomes.RAST.CDS.2479 or (Photobacterium_phosphoreum_S49_bc44__testmultiplegenomes.RAST.CDS.2697 or Photobacterium_phosphoreum_S49_bc44__testmultiplegenomes.RAST.CDS.4310 or Photobacterium_phosphoreum_S49_bc44__testmultiplegenomes.RAST.CDS.3026 or Photobacterium_phosphoreum_S49_bc44__testmultiplegenomes.RAST.CDS.4311 or Photobacterium_phosphoreum_S49_bc44__testmultiplegenomes.RAST.CDS.2696 or Photobacterium_phosphoreum_S49_bc44__testmultiplegenomes.RAST.CDS.4735 or Photobacterium_phosphoreum_S49_bc44__testmultiplegenomes.RAST.CDS.3027) or (Photobacterium_phosphoreum_S49_bc44__testmultiplegenomes.RAST.CDS.2479 or Photobacterium_phosphoreum_S49_bc44__testmultiplegenomes.RAST.CDS.1261 or Photobacterium_phosphoreum_S49_bc44__testmultiplegenomes.RAST.CDS.1974)

7. Deoxycytidine Deaminase, EC 3.5.4.5
   Deoxycytidine + H2O + H+ => Deoxyuridine + Ammonium  (cytosol)
   Genes: Photobacterium_phosphoreum_S49_bc44__testmultiplegenomes.RAST.CDS.137

8. 5-Nucleotidase (CMP), EC 3.1.3.5, 3.1.3.91
   CMP + H2O => Cytidine + phosphate  (cytosol)
   Genes: (Photobacterium_phosphoreum_S49_bc44__testmultiplegenomes.RAST.CDS.1261 or Photobacterium_phosphoreum_S49_bc44__testmultiplegenomes.RAST.CDS.2479 or Photobacterium_phosphoreum_S49_bc44__testmultiplegenomes.RAST.CDS.1974) or (Photobacterium_phosphoreum_S49_bc44__testmultiplegenomes.RAST.CDS.2697 or Photobacterium_phosphoreum_S49_bc44__testmultiplegenomes.RAST.CDS.3026 or Photobacterium_phosphoreum_S49_bc44__testmultiplegenomes.RAST.CDS.4310 or Photobacterium_phosphoreum_S49_bc44__testmultiplegenomes.RAST.CDS.4311 or Photobacterium_phosphoreum_S49_bc44__testmultiplegenomes.RAST.CDS.2696 or Photobacterium_phosphoreum_S49_bc44__testmultiplegenomes.RAST.CDS.3027 or Photobacterium_phosphoreum_S49_bc44__testmultiplegenomes.RAST.CDS.4735) or Photobacterium_phosphoreum_S49_bc44__testmultiplegenomes.RAST.CDS.2479

9. Cytidine Deaminase, EC 3.5.4.5
   Cytidine + H2O + H+ => Ammonium + Uridine  (cytosol)
   Genes: Photobacterium_phosphoreum_S49_bc44__testmultiplegenomes.RAST.CDS.137

10. 5-Nucleotidase (dTMP), EC 3.1.3.35, 3.1.3.5, 3.1.3.89
   dTMP + H2O => phosphate + Thymidine  (cytosol)
   Genes: (Photobacterium_phosphoreum_S49_bc44__testmultiplegenomes.RAST.CDS.2479 or Photobacterium_phosphoreum_S49_bc44__testmultiplegenomes.RAST.CDS.1261 or Photobacterium_phosphoreum_S49_bc44__testmultiplegenomes.RAST.CDS.1974) or (Photobacterium_phosphoreum_S49_bc44__testmultiplegenomes.RAST.CDS.3027 or Photobacterium_phosphoreum_S49_bc44__testmultiplegenomes.RAST.CDS.4735 or Photobacterium_phosphoreum_S49_bc44__testmultiplegenomes.RAST.CDS.4311 or Photobacterium_phosphoreum_S49_bc44__testmultiplegenomes.RAST.CDS.2696 or Photobacterium_phosphoreum_S49_bc44__testmultiplegenomes.RAST.CDS.3026 or Photobacterium_phosphoreum_S49_bc44__testmultiplegenomes.RAST.CDS.4310 or Photobacterium_phosphoreum_S49_bc44__testmultiplegenomes.RAST.CDS.2697) or Photobacterium_phosphoreum_S49_bc44__testmultiplegenomes.RAST.CDS.2479

11. Thymidine Phosphorylase, EC 2.4.2.2, 2.4.2.4
   phosphate + Thymidine <=> 2-Deoxy-D-ribose 1-phosphate + Thymine  (cytosol)
   Genes: Photobacterium_phosphoreum_S49_bc44__testmultiplegenomes.RAST.CDS.1339 or Photobacterium_phosphoreum_S49_bc44__testmultiplegenomes.RAST.CDS.1338